Organism: Alkalitalea saponilacus SCBZ-SP2, genome GCF_002201795.1 (Bacteroidota); 13 of 18 orthologous groups of one pathway present.

- GpsA, Glycerol-3-phosphate dehydrogenase (COG0240; EC 1.1.1.94): CDL62_RS06955 (WP_079555847.1, 332 aa)
  (1) sn-glycerol 3-phosphate + NAD(+) = dihydroxyacetone phosphate + NADH + H(+). (2) sn-glycerol 3-phosphate + NADP(+) = dihydroxyacetone phosphate + NADPH + H(+)
- HMG1, Hydroxymethylglutaryl-CoA reductase (COG1257; EC 1.1.1.34): CDL62_RS00365 (WP_079558604.1, 428 aa)
  (R)-mevalonate + 2 NADP(+) + CoA = (3S)-3-hydroxy-3-methylglutaryl-CoA + 2 NADPH + 2 H(+)
- ERG12, Mevalonate kinase (COG1577; EC 2.7.1.36): CDL62_RS00350 (WP_079558601.1, 325 aa), CDL62_RS00360 (WP_079558603.1, 302 aa)
  (R)-mevalonate + ATP = (R)-5-phosphomevalonate + ADP + H(+)
- MVD1, Mevalonate pyrophosphate decarboxylase (COG3407; EC 4.1.1.33): CDL62_RS00355 (WP_079558602.1, 355 aa)
  (R)-5-diphosphomevalonate + ATP = isopentenyl diphosphate + ADP + CO2 + phosphate
- Idi, Isopentenyldiphosphate isomerase (COG1443; EC 5.3.3.2): CDL62_RS16925 (WP_232468337.1, 175 aa)
  isopentenyl diphosphate = dimethylallyl diphosphate
- LldD, Isopentenyl-diphosphate delta-isomerase (COG1304; EC 5.3.3.2): CDL62_RS00370 (WP_079558605.1, 330 aa)
  isopentenyl diphosphate = dimethylallyl diphosphate
- Dxr, 1-deoxy-D-xylulose 5-phosphate reductoisomerase (COG0743; EC 1.1.1.267): CDL62_RS10375 (WP_079557463.1, 383 aa)
  2-C-methyl-D-erythritol 4-phosphate + NADP(+) = 1-deoxy-D-xylulose 5-phosphate + NADPH + H(+)
- IspA, Geranylgeranyl pyrophosphate synthase (COG0142; EC 2.5.1.10): CDL62_RS07670 (WP_079557069.1, 325 aa), CDL62_RS07925 (WP_079557022.1, 324 aa)
  isopentenyl diphosphate + (2E)-geranyl diphosphate = (2E,6E)-farnesyl diphosphate + diphosphate
- IspD, 2-C-methyl-D-erythritol 4-phosphate cytidylyltransferase (COG1211; EC 2.7.7.60): CDL62_RS06700 (WP_079555894.1, 226 aa)
  2-C-methyl-D-erythritol 4-phosphate + CTP + H(+) = 4-CDP-2-C-methyl-D-erythritol + diphosphate
- IspE, 4-diphosphocytidyl-2-C-methyl-D-erythritol 2-phosphate synthase (COG1947; EC 2.7.1.148): CDL62_RS02545 (WP_079558073.1, 271 aa)
  4-CDP-2-C-methyl-D-erythritol + ATP = 4-CDP-2-C-methyl-D-erythritol 2-phosphate + ADP + H(+)
- IspF, 2-C-methyl-D-erythritol 2,4-cyclodiphosphate synthase (COG0245; EC 4.6.1.12): CDL62_RS11270 (WP_317045055.1, 161 aa)
  4-CDP-2-C-methyl-D-erythritol 2-phosphate = 2-C-methyl-D-erythritol 2,4-cyclic diphosphate + CMP
- IspG, 4-hydroxy-3-methylbut-2-enyl diphosphate synthase IspG/GcpE (COG0821; EC 1.17.7.1;EC 1.17.7.3): CDL62_RS07105 (WP_079555817.1, 625 aa)
  (2E)-4-hydroxy-3-methylbut-2-enyl diphosphate + 2 oxidized [2Fe-2S]-[ferredoxin] + H2O = 2-C-methyl-D-erythritol 2,4-cyclic diphosphate + 2 reduced [2Fe-2S]-[ferredoxin] + H(+); (2E)-4-hydroxy-3-methylbut-2-enyl diphosphate + oxidized [flavodoxin] + H2O + 2 H(+) = 2-C-methyl-D-erythritol 2,4-cyclic diphosphate + reduced [flavodoxin]
- IspH, 4-Hydroxy-3-methylbut-2-enyl diphosphate reductase IspH (COG0761; EC 1.17.7.4): CDL62_RS06000 (WP_079556022.1, 298 aa)
  (1) isopentenyl diphosphate + 2 oxidized [2Fe-2S]-[ferredoxin] + H2O = (2E)-4-hydroxy-3-methylbut-2-enyl diphosphate + 2 reduced [2Fe-2S]-[ferredoxin] + 2 H(+). (2) dimethylallyl diphosphate + 2 oxidized [2Fe-2S]-[ferredoxin] + H2O = (2E)-4-hydroxy-3-methylbut-2-enyl diphosphate + 2 reduced [2Fe-2S]-[ferredoxin] + 2 H(+)
Not found in this genome: GlpA (COG0578), DAK1 (COG2376), GldA (COG0371), PksG (COG3425), ERG8 (COG3890)

Pathway or system: Isoprenoid biosynthesis.
